# Protein export - Plantibacter sp. PA-3-X8
KEGG pathway plap03060
Organism: Plantibacter sp. PA-3-X8 (Prokaryotes > Bacteria > Actinomycetota > Plantibacter)
The steps and any description are KEGG's general ones. This genome's genes are matched to them by orthology.
Only part of this genome's gene assignments is listed here.
Class: Genetic Information Processing > Folding, sorting and degradation

The protein export is the active transport of proteins from the cytoplasm to the exterior of the cell, or to the periplasmic compartment in Gram-negative bacteria. The sec dependent pathway is the general protein export system that transports newly synthesized proteins into or across the cell membrane. The translocation channel is formed from a conserved trimeric membrane protein complex, called the Sec61/SecY complex. The twin-arginine translocation (Tat) pathway is another protein transport system that transports folded proteins in bacteria, archaea, and chloroplasts. Many Tat systems comprise three functionally different membrane proteins, TatA, TatB, and TatC, but TatA and TatE seem to have overlapping functions, with TatA having by far the more important role.

Genes
ffs (EAO79_18640): signal recognition particle 4.5S RNA [K01983]
secA (EAO79_16560): preprotein translocase subunit SecA [K03070; EC 7.4.2.8]
secD (EAO79_13790): preprotein translocase subunit SecD [K03072]
secE (EAO79_00315): preprotein translocase subunit SecE [K03073]
secF (EAO79_13795): preprotein translocase subunit SecF [K03074]
secG (EAO79_14130): preprotein translocase subunit SecG [K03075]
secY (EAO79_09420): preprotein translocase subunit SecY [K03076]
lepB (EAO79_11985): signal peptidase I [K03100; EC 3.4.21.89]
lspA (EAO79_14535): signal peptidase II [K03101; EC 3.4.23.36]
EAO79_11880: signal recognition particle protein [K03106; EC 3.6.5.4]
ftsY (EAO79_11860): fused signal recognition particle receptor [K03110]
tatA (EAO79_14350): twin-arginine translocase TatA/TatE family subunit [K03116]
tatC (EAO79_14355): sec-independent protein translocase protein TatC [K03118]
yidC (EAO79_03685): membrane protein insertase YidC [K03217]
